Organism: Magnetovibrio blakemorei. Proteins placed by automatic annotation (unreviewed entries).

Sub-pathway: D-ribulose 5-phosphate from D-glucose 6-phosphate (oxidative stage)
Step 1 of 3: glucose-6-phosphate dehydrogenase (NADP(+)) (EC 1.1.1.49); glucose-6-phosphate dehydrogenase [NAD(P)(+)] (EC 1.1.1.363). Genes: zwf (BEN30_01035, A0A1E5Q330)
  D-glucose 6-phosphate + NADP(+) = 6-phospho-D-glucono-1,5-lactone + NADPH + H(+) [RHEA:15841]
Step 2 of 3: 6-phosphogluconolactonase (EC 3.1.1.31). Genes: pgl (BEN30_01045, A0A1E5Q339)
  6-phospho-D-glucono-1,5-lactone + H2O = 6-phospho-D-gluconate + H(+) [RHEA:12556]

Not placed at a step:
Other members. Genes: BEN30_01040 (A0A1E5Q3H0)

Pathway: pentose phosphate pathway (carbohydrate degradation) in Magnetovibrio blakemorei.
